Organism: Chlamydomonas reinhardtii
Source: MapMan bin assignment (PLAZA 5.0)

Genes assigned to this bin (1):
- CHLRE_10g436350v5 (uncharacterized protein)

MapMan bin: Amino acid metabolism > biosynthesis > shikimate family > shikimate pathway > shikimate kinase
Identifier: 4.1.5.1.4
Parent bin: Amino acid metabolism > biosynthesis > shikimate family > shikimate pathway
